Isoprenoid biosynthesis in Barrientosiimonas endolithica NBRC 110608

Genome GCF_030296655.1 (Actinomycetota); 8 of 18 orthologous groups present.

- GlpA, Glycerol-3-phosphate dehydrogenase (COG0578; EC 1.1.5.3): QUE40_RS00485 (WP_142007737.1, 575 aa), QUE40_RS11525 (WP_289231042.1, 410 aa), QUE40_RS11530 (WP_289231043.1, 86 aa)
  a quinone + sn-glycerol 3-phosphate = dihydroxyacetone phosphate + a quinol
- GpsA, Glycerol-3-phosphate dehydrogenase (COG0240; EC 1.1.1.94): QUE40_RS11435 (WP_142005750.1, 333 aa)
  (1) sn-glycerol 3-phosphate + NAD(+) = dihydroxyacetone phosphate + NADH + H(+). (2) sn-glycerol 3-phosphate + NADP(+) = dihydroxyacetone phosphate + NADPH + H(+)
- DAK1, Dihydroxyacetone kinase (COG2376; EC 2.7.1.29;EC 2.7.1.121): QUE40_RS06385 (WP_289232636.1, 212 aa), QUE40_RS06390 (WP_289233031.1, 333 aa)
  dihydroxyacetone + ATP = dihydroxyacetone phosphate + ADP + H(+); dihydroxyacetone + phosphoenolpyruvate = dihydroxyacetone phosphate + pyruvate
- LldD, Isopentenyl-diphosphate delta-isomerase (COG1304; EC 5.3.3.2): QUE40_RS00565 (WP_289231998.1, 390 aa), QUE40_RS00800 (WP_289232027.1, 434 aa), QUE40_RS06990 (WP_289232709.1, 357 aa)
  isopentenyl diphosphate = dimethylallyl diphosphate
- Dxr, 1-deoxy-D-xylulose 5-phosphate reductoisomerase (COG0743; EC 1.1.1.267): QUE40_RS10910 (WP_289230971.1, 403 aa)
  2-C-methyl-D-erythritol 4-phosphate + NADP(+) = 1-deoxy-D-xylulose 5-phosphate + NADPH + H(+)
- IspA, Geranylgeranyl pyrophosphate synthase (COG0142; EC 2.5.1.10): QUE40_RS06860 (WP_289232693.1, 371 aa)
  isopentenyl diphosphate + (2E)-geranyl diphosphate = (2E,6E)-farnesyl diphosphate + diphosphate
- IspD, 2-C-methyl-D-erythritol 4-phosphate cytidylyltransferase (COG1211; EC 2.7.7.60): QUE40_RS15110 (WP_289231468.1, 227 aa)
  2-C-methyl-D-erythritol 4-phosphate + CTP + H(+) = 4-CDP-2-C-methyl-D-erythritol + diphosphate
- IspH, 4-Hydroxy-3-methylbut-2-enyl diphosphate reductase IspH (COG0761; EC 1.17.7.4): QUE40_RS03425 (WP_142004420.1, 350 aa)
  (1) isopentenyl diphosphate + 2 oxidized [2Fe-2S]-[ferredoxin] + H2O = (2E)-4-hydroxy-3-methylbut-2-enyl diphosphate + 2 reduced [2Fe-2S]-[ferredoxin] + 2 H(+). (2) dimethylallyl diphosphate + 2 oxidized [2Fe-2S]-[ferredoxin] + H2O = (2E)-4-hydroxy-3-methylbut-2-enyl diphosphate + 2 reduced [2Fe-2S]-[ferredoxin] + 2 H(+)
Not found in this genome: GldA (COG0371), PksG (COG3425), HMG1 (COG1257), ERG12 (COG1577), ERG8 (COG3890), MVD1 (COG3407), Idi (COG1443), IspE (COG1947), IspF (COG0245), IspG (COG0821)
